MapMan bin: Protein modification > glycosylation > N-linked glycosylation > oligosaccharyl transferase (OST) complex > component OST1
Species: Oryza sativa ssp. indica
Database: MapMan bin assignment (PLAZA 5.0)
Identifier: 18.1.1.5.1
Parent bin: Protein modification > glycosylation > N-linked glycosylation > oligosaccharyl transferase (OST) complex

Genes assigned to this bin (2):
- OsR498G0409550300.01
- OsR498G0510392500.01
